Protein modification > lipidation > glycophosphatidylinositol (GPI) anchor addition > GPI pre-assembly > GPI N-acetylglucosamine transferase complex > component PIG-C
Sequoiadendron giganteum, MapMan bin assignment (PLAZA 5.0)

Identifier: 18.3.4.1.1.2
Parent bin: Protein modification > lipidation > glycophosphatidylinositol (GPI) anchor addition > GPI pre-assembly > GPI N-acetylglucosamine transferase complex

Genes assigned to this bin (2):
- SEGI_24883
- SEGI_06024
